A KEGG organism pathway
Organism: Vigna radiata (mung bean) (Eukaryotes > Plants > Eudicots > Pea family)
Projected from a reference pathway through KEGG orthologs, so not all of it need apply to this organism.

Reactions
1-Phosphatidyl-D-myo-inositol => 1,2-Diacyl-sn-glycerol + Inositol 1-phosphate. 1-Phosphatidyl-D-myo-inositol + H2O <=> Inositol 1-phosphate + 1,2-Diacyl-sn-glycerol (R03332, EC 3.1.4.11). Catalysed by phosphatidylinositol phospholipase C, delta: 106757766.
1-Phosphatidyl-D-myo-inositol => 1-Phosphatidyl-1D-myo-inositol 4-phosphate. ATP + 1-Phosphatidyl-D-myo-inositol <=> ADP + 1-Phosphatidyl-1D-myo-inositol 4-phosphate (R03361, EC 2.7.1.67). Catalysed by phosphatidylinositol 4-kinase A: 106761902; phosphatidylinositol 4-kinase B: 106770517, 106780708.
1-Phosphatidyl-1D-myo-inositol 4-phosphate => 1-Phosphatidyl-D-myo-inositol 4,5-bisphosphate. ATP + 1-Phosphatidyl-1D-myo-inositol 4-phosphate <=> ADP + 1-Phosphatidyl-D-myo-inositol 4,5-bisphosphate (R03469, EC 2.7.1.68). Catalysed by 1-phosphatidylinositol-4-phosphate 5-kinase: 106752562, 106754703, 106755141, 106757771, 106761660, 106762509, 106764960, 106769281, 106769432, 106771754, 106776156, 106779250.
1-Phosphatidyl-D-myo-inositol 4,5-bisphosphate => D-myo-Inositol 1,4,5-trisphosphate + 1,2-Diacyl-sn-glycerol. 1-Phosphatidyl-D-myo-inositol 4,5-bisphosphate + H2O <=> D-myo-Inositol 1,4,5-trisphosphate + 1,2-Diacyl-sn-glycerol (R03435, EC 3.1.4.11). Catalysed by phosphatidylinositol phospholipase C, delta: 106757766.
1-Phosphatidyl-1D-myo-inositol 3-phosphate => 1-Phosphatidyl-D-myo-inositol. 1-Phosphatidyl-1D-myo-inositol 3-phosphate + H2O <=> 1-Phosphatidyl-D-myo-inositol + Orthophosphate (R03363, EC 3.1.3.67). Catalysed by phosphatidylinositol-3,4,5-trisphosphate 3-phosphatase and dual-specificity protein phosphatase PTEN: 106759003, 106772160, 106777900.
1-Phosphatidyl-D-myo-inositol => 1-Phosphatidyl-1D-myo-inositol 3-phosphate. ATP + 1-Phosphatidyl-D-myo-inositol <=> ADP + 1-Phosphatidyl-1D-myo-inositol 3-phosphate (R03362, EC 2.7.1.137). Catalysed by phosphatidylinositol 3-kinase: 106777832.
1-Phosphatidyl-1D-myo-inositol 3-phosphate => 1-Phosphatidyl-1D-myo-inositol 3,5-bisphosphate. ATP + 1-Phosphatidyl-1D-myo-inositol 3-phosphate <=> ADP + 1-Phosphatidyl-1D-myo-inositol 3,5-bisphosphate (R05802, EC 2.7.1.150). Catalysed by 1-phosphatidylinositol-3-phosphate 5-kinase: 106768102, 106768236, 106772061, 106778182.
1-Phosphatidyl-1D-myo-inositol 3,5-bisphosphate => 1-Phosphatidyl-1D-myo-inositol 5-phosphate. 1-Phosphatidyl-1D-myo-inositol 3,5-bisphosphate + H2O <=> 1-Phosphatidyl-1D-myo-inositol 5-phosphate + Orthophosphate (R10928, EC 3.1.3.95). Catalysed by myotubularin-related protein 1/2: 106772055.
Phosphatidylinositol-3,4,5-trisphosphate => 1-Phosphatidyl-D-myo-inositol 4,5-bisphosphate. Phosphatidylinositol-3,4,5-trisphosphate + H2O <=> 1-Phosphatidyl-D-myo-inositol 4,5-bisphosphate + Orthophosphate (R04513, EC 3.1.3.67). Catalysed by phosphatidylinositol-3,4,5-trisphosphate 3-phosphatase and dual-specificity protein phosphatase PTEN: 106759003, 106772160, 106777900.
1-Phosphatidyl-1D-myo-inositol 4-phosphate => 1,2-Diacyl-sn-glycerol + 1D-myo-Inositol 1,4-bisphosphate. 1-Phosphatidyl-1D-myo-inositol 4-phosphate + H2O <=> 1D-myo-Inositol 1,4-bisphosphate + 1,2-Diacyl-sn-glycerol (R10952, EC 3.1.4.11). Catalysed by phosphatidylinositol phospholipase C, delta: 106757766.
1-Phosphatidyl-1D-myo-inositol 4-phosphate => 1-Phosphatidyl-D-myo-inositol. 1-Phosphatidyl-1D-myo-inositol 4-phosphate + H2O <=> 1-Phosphatidyl-D-myo-inositol + Orthophosphate (R11680, EC 3.1.3.-). Catalysed by phosphatidylinositol 4-phosphatase: 106759611, 106765943, 106777557.
1-Phosphatidyl-D-myo-inositol => 1-Phosphatidyl-1D-myo-inositol 5-phosphate. ATP + 1-Phosphatidyl-D-myo-inositol <=> ADP + 1-Phosphatidyl-1D-myo-inositol 5-phosphate (R10951, EC 2.7.1.150). Catalysed by 1-phosphatidylinositol-3-phosphate 5-kinase: 106768102, 106768236, 106772061, 106778182.

The pathway described above: Phosphatidylinositol signaling system - Vigna radiata (mung bean)
KEGG pathway vra04070
Class: Environmental Information Processing > Signal transduction
